Organism: Salvia bowleyana
Source: MapMan bin assignment (PLAZA 5.0)

DASS family (6):
SalBow6G1978, SalBow8G1501, SalBow3G3080, SalBow3G2233, SalBow8G3065, SalBow5G5273

Putative silicon efflux transporter (1):
SalBow4G2713

Proton:sodium cation antiporter (1):
SalBow6G5260

Phosphate transporter (7):
SalBow3G4080, SalBow1G6736, SalBow3G2727, SalBow8G0876, SalBow8G0002, SalBow8G5083, SalBow1G3203

MapMan bin: Solute transport > carrier-mediated transport > IT superfamily
Identifier: 24.2.7
Parent bin: Solute transport > carrier-mediated transport
Child terms with annotated genes: Solute transport > carrier-mediated transport > IT superfamily > DASS family (6); Solute transport > carrier-mediated transport > IT superfamily > putative silicon efflux transporter (LSI2) (1); Solute transport > carrier-mediated transport > IT superfamily > proton:sodium cation antiporter (NHD) (1); Solute transport > carrier-mediated transport > IT superfamily > phosphate transporter (PHO) (7)
